Organism: Hydnomerulius pinastri MD-312. Proteins placed by automatic annotation (unreviewed entries).

Other members. Genes: HYDPIDRAFT_114357 (A0A0C9VWY6), HYDPIDRAFT_114353 (A0A0C9WDR4)

Pathway: pectin degradation (glycan metabolism) in Hydnomerulius pinastri MD-312.
